# Exopolysaccharide biosynthesis - Aeromonas sp. 2692-1
KEGG pathway aej00543
Organism: Aeromonas sp. 2692-1 (Prokaryotes > Bacteria > other Gammaproteobacteria > Aeromonas)
Projected from a reference pathway through KEGG orthologs, so not all of it need apply to this organism.
Class: Metabolism > Glycan biosynthesis and metabolism

[Genes]
* cysE (E5E97_05160): serine O-acetyltransferase [K00640; EC 2.3.1.30]
